2759694.3 (emmamglass/bacterialvaginosis_interactions): Transport
Organism: Gardnerella massiliensis
61 reactions.
The model file names no subsystems; reactions are grouped by the subsystem or pathway that their identifiers have in BiGG, VMH, KEGG or MetaCyc, so a group may be only a fragment of its pathway.

1. JM_Cre_733
   Oxaloacetate [extracellular] + H+ [extracellular] + Citrate [extracellular] ⇌ Citrate [cytosol] + Oxaloacetate [cytosol] + H+ [cytosol]

2. manganese transport in via proton symport, EC 2.A.55.-.-
   Mn2+ [extracellular] + H+ [extracellular] ⇌ Mn2+ [cytosol] + H+ [cytosol]

3. Quinolinate reversible mitochondrial transport
   Quinolinate [extracellular] ⇌ Quinolinate [cytosol]

4. fructoselysine transporter via diffusion (extracellular)
   fructoselysine [extracellular] ⇌ fructoselysine [cytosol]

5. Fructoselysine transport via proton symport (periplasm)
   fructoselysine [extracellular] + H+ [extracellular] ⇌ H+ [cytosol] + fructoselysine [cytosol]

6. rxn11316
   3-Methyl-2-oxobutanoate [extracellular] ⇌ 3-Methyl-2-oxobutanoate [cytosol]

7. Transport of dethiobiotin, mitochondrial
   Dethiobiotin [extracellular] ⇌ Dethiobiotin [cytosol]

8. TRANS-RXN0-479.cp
   H2O [extracellular] + Selenite [extracellular] + ATP [cytosol] ⇌ ADP [cytosol] + Phosphate [cytosol] + H+ [cytosol] + Selenite [cytosol]

9. sphinganine 1-phosphate endoplasmic reticular transport
   Sphinganine 1-phosphate [extracellular] ⇌ Sphinganine 1-phosphate [cytosol]

10. ATP phosphohydrolase (disaccharide-importing), EC 3.6.3.18
   Cellotetraose [extracellular] + H2O [extracellular] + ATP [cytosol] → Cellotetraose [cytosol] + ADP [cytosol] + Phosphate [cytosol] + H+ [cytosol]

11. Fe (III) Reductase (methylmenaquinone 7: 2H per 2 e-)
   2 fe3 [extracellular] + methymenaquinol 7 [extracellular] ⇌ 2 Fe2+ [cytosol] + methylmenaquinone 7 [cytosol] + 2 H+ [cytosol]

12. Tetrathionate Reductase
   Tetrathionate [extracellular] + methymenaquinol 7 [extracellular] ⇌ 2 H2S2O3 [cytosol] + methylmenaquinone 7 [cytosol]

13. Sulfite Reductase (methylmenaquinone)
   Sulfite [extracellular] + 3 methymenaquinol 7 [extracellular] ⇌ 3 H2O [cytosol] + H2S [cytosol] + 3 methylmenaquinone 7 [cytosol]

14. Co(III) Reductase: S. oneidensis
   methymenaquinol 7 [extracellular] + 2 Co3+ [extracellular] ⇌ 2 H+ [cytosol] + 2 Co2+ [cytosol] + methylmenaquinone 7 [cytosol]

15. Rxnbwi-115367.Ce
   Co2+ [extracellular] + H2O [extracellular] + ATP [cytosol] ⇌ ADP [cytosol] + Phosphate [cytosol] + H+ [cytosol] + Co2+ [cytosol]

16. -
   Malonyl-CoA [extracellular] ⇌ Malonyl-CoA [cytosol]

17. Dipeptide transport (met-ala)
   L-met-L-ala [extracellular] ⇌ L-met-L-ala [cytosol]

18. Dipeptide transport (ala-his)
   L-ala-L-his [extracellular] ⇌ L-ala-L-his [cytosol]

19. magnesium transport in/out via permease (no H+), EC 1.A.35.-.-
   Mg [extracellular] ⇌ Mg [cytosol]

20. Thiamine Diphosphate Transport (Plastidial Membrane)
   TPP [extracellular] ⇌ TPP [cytosol]

21. TRANS-RXN0-497.cp
   Ca2+ [extracellular] ⇌ Ca2+ [cytosol]

22. sulfate transport via sodium symport
   Sulfate [extracellular] + 2 Na+ [extracellular] ⇌ Sulfate [cytosol] + 2 Na+ [cytosol]

23. Acyl-[acyl-carrier-protein] transporter
   hexadecanoyl-acp [extracellular] ⇌ hexadecanoyl-acp [cytosol]

24. sulfite transport via diffusion (extracellular to periplasm)
   Sulfite [extracellular] ⇌ Sulfite [cytosol]

25. L-Prolinylglycine transport via diffusion (extracellular to periplasm)
   L-Prolinylglycine [extracellular] ⇌ L-Prolinylglycine [cytosol]

26. TRANS-RXN0-480.cp
   Selenocysteine [extracellular] ⇌ Selenocysteine [cytosol]

27. Chloride/Proton Antiport
   2 Cl- [extracellular] + H+ [extracellular] ⇌ H+ [cytosol] + 2 Cl- [cytosol]

28. Intracellular_FADH2_transport
   FADH2 [extracellular] ⇌ FADH2 [cytosol]

29. all-trans-Octaprenyl diphosphate
   Farnesylfarnesylgeraniol [extracellular] ⇌ Farnesylfarnesylgeraniol [cytosol]

30. 5-Methyltetrahydrofolate mitochondrial transport via diffusion
   5-Methyltetrahydrofolate [extracellular] ⇌ 5-Methyltetrahydrofolate [cytosol]

31. squalene endoplamic reticular transport
   Supraene [extracellular] ⇌ Supraene [cytosol]

32. Dipeptide transport (ala-gln)
   L-ala-L-gln [extracellular] ⇌ L-ala-L-gln [cytosol]

33. dAMP transport via diffusion (extracellular to periplasm)
   dAMP [extracellular] ⇌ dAMP [cytosol]

34. fatty acid peroxisomal transport via ABC system
   Tetradecenoyl-CoA [extracellular] + H2O [extracellular] + ATP [cytosol] ⇌ ADP [cytosol] + Phosphate [cytosol] + H+ [cytosol] + Tetradecenoyl-CoA [cytosol]

35. LalaDgluMdapDala (pentapeptide) transport via diffusion (extracellular to periplasm)
   L-alanine-D-glutamate-meso-2,6-diaminoheptanedioate-D-alanine [extracellular] ⇌ L-alanine-D-glutamate-meso-2,6-diaminoheptanedioate-D-alanine [cytosol]

36. catechol transport via diffusion (extracellular to periplasm)
   Catechol [extracellular] ⇌ Catechol [cytosol]

37. farnesyl diphosphate transport
   Farnesyldiphosphate [extracellular] ⇌ Farnesyldiphosphate [cytosol]

38. D-alanyl-D-alanine (DalaDala) transport via diffusion (extracellular to periplasm)
   Ala-Ala [extracellular] ⇌ Ala-Ala [cytosol]

39. 3Mop Reversible Trasport
   3MOP [extracellular] ⇌ 3MOP [cytosol]

40. fatty acid peroxisomal transport
   tetracosanoate [extracellular] ⇌ tetracosanoate [cytosol]

41. Acyl-[acyl-carrier-protein] transporter, mitochondrial
   Acetyl-ACP [extracellular] ⇌ Acetyl-ACP [cytosol]

42. UDP-N-acetyl-D-glucosamine transport via diffusion (extracellular to periplasm)
   UDP-N-acetylglucosamine [extracellular] ⇌ UDP-N-acetylglucosamine [cytosol]

43. Dipeptide transport (ala-leu)
   L-ala-L-leu [extracellular] ⇌ L-ala-L-leu [cytosol]

44. Trans-Rxnbwi-115637.Ce.Maizeexp.Val_Val
   H+ [extracellular] + L-Valine [extracellular] ⇌ H+ [cytosol] + L-Valine [cytosol]

45. Cotransport of L-leucine and H+
   2 H+ [extracellular] + 2 L-Leucine [extracellular] ⇌ 2 H+ [cytosol] + 2 L-Leucine [cytosol]

46. Cotransport of L-cysteine and H+
   2 H+ [extracellular] + 2 L-Cysteine [extracellular] ⇌ 2 H+ [cytosol] + 2 L-Cysteine [cytosol]

47. Trans-Rxnbwi-115637.Ce.Maizeexp.Ile_Ile
   H+ [extracellular] + L-Isoleucine [extracellular] ⇌ H+ [cytosol] + L-Isoleucine [cytosol]

48. Trans-Rxnbwi-115637.Ce.Maizeexp.Asn_Asn
   H+ [extracellular] + L-Asparagine [extracellular] ⇌ H+ [cytosol] + L-Asparagine [cytosol]

49. Cotransport of L-phenylalanine and H+
   2 L-Phenylalanine [extracellular] + 2 H+ [extracellular] ⇌ 2 L-Phenylalanine [cytosol] + 2 H+ [cytosol]

50. Aspartate transport via proton symport (2 H) (periplasm)
   L-Aspartate [extracellular] + 2 H+ [extracellular] ⇌ L-Aspartate [cytosol] + 2 H+ [cytosol]

51. Cotransport of L-serine and H+
   2 L-Serine [extracellular] + 2 H+ [extracellular] ⇌ 2 L-Serine [cytosol] + 2 H+ [cytosol]

52. Cotransport of L-glycine and H+
   2 Glycine [extracellular] + 2 H+ [extracellular] ⇌ 2 Glycine [cytosol] + 2 H+ [cytosol]

53. -
   L-Glutamate [extracellular] + L-Proline [extracellular] ⇌ L-Glutamate [cytosol] + L-Proline [cytosol]

54. Cotransport of L-methionine and H+
   2 L-Methionine [extracellular] + 2 H+ [extracellular] ⇌ 2 L-Methionine [cytosol] + 2 H+ [cytosol]

55. Trans-Rxnbwi-115637.Ce.Maizeexp.Trp_Trp, EC 2.A.3.1.-
   L-Tryptophan [extracellular] + H+ [extracellular] ⇌ L-Tryptophan [cytosol] + H+ [cytosol]

56. Trans-Rxnbwi-115637.Ce.Maizeexp.Thr_Thr
   H+ [extracellular] + L-Threonine [extracellular] ⇌ H+ [cytosol] + L-Threonine [cytosol]

57. Cotransport of L-histidine and H+
   2 H+ [extracellular] + 2 L-Histidine [extracellular] ⇌ 2 H+ [cytosol] + 2 L-Histidine [cytosol]

58. Cotransport of L-alanine and H+
   2 L-Alanine [extracellular] + 2 H+ [extracellular] ⇌ 2 L-Alanine [cytosol] + 2 H+ [cytosol]

59. Trans-Rxnbwi-115637.Ce.Maizeexp.Tyr_Tyr, EC 2.A.3.1.-
   L-Tyrosine [extracellular] + H+ [extracellular] ⇌ H+ [cytosol] + L-Tyrosine [cytosol]

60. L-Lysine Transport Out Via Proton Antiport Reversible
   L-Lysine [extracellular] + H+ [extracellular] ⇌ L-Lysine [cytosol] + H+ [cytosol]

61. sodium independent glutamine/arginine exchange
   L-Arginine [extracellular] + L-Glutamine [extracellular] ⇌ L-Arginine [cytosol] + L-Glutamine [cytosol]